Organism: Homo sapiens
Evidence: text mining, prediction, high-throughput screens or automatic expansion of pathway diagrams; not curated as such by hand

Text-mined or predicted regulation:
1. Transcription factors without a cited paper, each regulates transcription of [this gene product]: CEBPA, E2F4, EGR1, ETS1, HNF4A, TFAP2C, ZNF263 [PAZAR, DoRothEA confidence D]

Intercellular roles and location: intracellular, transmembrane, transmembrane predicted

Target: PEX11G
Identifier: Q96HA9
Protein name: Peroxisomal membrane protein 11C